Organism: Brachypodium distachyon
Source: MapMan bin assignment (PLAZA 5.0)

ATPase component (1):
LOC100834167

MapMan bin: Chromatin organisation > nucleosome remodeling > ETL1 chromatin remodeling complex
Identifier: 12.4.6
Parent bin: Chromatin organisation > nucleosome remodeling
Child terms with annotated genes: Chromatin organisation > nucleosome remodeling > ETL1 chromatin remodeling complex > ATPase component Etl1 (1)
